Organism: Microbacterium aerolatum. Proteins placed by automatic annotation (unreviewed entries).

Member: purine-nucleoside phosphorylase (EC 2.4.2.1). Genes: MAE01_00090 (A0A511ABS7)
  a purine 2'-deoxy-D-ribonucleoside + phosphate = a purine nucleobase + 2-deoxy-alpha-D-ribose 1-phosphate [RHEA:36431]

Pathway: purine nucleoside salvage (purine metabolism) in Microbacterium aerolatum.
